One subsystem of 1914243.6 (emmamglass/ProbioticsAndWomensHealth), a genome-scale metabolic model of Citrobacter europaeus: 4 reactions and 7 genes.
The model file names no subsystems; reactions are grouped by the subsystem or pathway that their identifiers have in BiGG, VMH, KEGG or MetaCyc, so a group may be only a fragment of its pathway.
The model names genes by KEGG entries, such as cbra:A6J81_11410. These are probably homologs, not this organism's own genes.

1. Taurine, 2-oxoglutarate:O2 oxidoreductase (sulfite-forming), EC 1.14.11.17
   Taurine + O2 + 2-Oxoglutarate -> Aminoacetaldehyde + CO2 + Succinate + Sulfite  (cytosol)
   Genes: cbra:A6J81_11410 or eoc:CE10_0333

2. Acetyl-Coa:Phosphate Acetyltransferase, EC 2.3.1.8
   Phosphate + Acetyl-CoA <-> Acetylphosphate + CoA  (cytosol)
   Genes: rtg:NCTC13098_06494 or cbra:A6J81_24740 or cfd:CFNIH1_23695

3. Acetate Kinase (Ec:2.7.2.1), EC 2.7.2.15
   ATP + Acetate <-> ADP + Acetylphosphate  (cytosol)
   Genes: cbra:A6J81_24745

4. (5-L-Glutamyl)-Peptide:Taurine 5-Glutamyltransferase, EC 2.3.2.2
   (5-L-Glutamyl)-peptide + Taurine <-> 5-Glutamyl-taurine + Peptide  (cytosol)
   Genes: cbra:A6J81_18730

Genes: cbra:A6J81_11410, eoc:CE10_0333, rtg:NCTC13098_06494, cbra:A6J81_24740, cfd:CFNIH1_23695, cbra:A6J81_24745, cbra:A6J81_18730

Subsystem: Taurine and hypotaurine metabolism